A KEGG organism pathway
Organism: Thermodesulfobium narugense (Prokaryotes > Bacteria > Thermodesulfobiota > Thermodesulfobium)
Derived from the reference map by orthology, which does not show that the pathway is active here.
Only part of this genome's gene assignments is listed here.

Reactions
  L-Tyrosine => L-Tyrosyl-tRNA(Tyr). ATP + L-Tyrosine + tRNA(Tyr) <=> AMP + Diphosphate + L-Tyrosyl-tRNA(Tyr) (R02918, EC 6.1.1.1). Catalysed by tyrosyl-tRNA synthetase: Thena_0885.
  L-Alanine => L-Alanyl-tRNA. ATP + L-Alanine + tRNA(Ala) <=> AMP + Diphosphate + L-Alanyl-tRNA (R03038, EC 6.1.1.7). Catalysed by alanyl-tRNA synthetase: Thena_1787.
  L-Arginine => L-Arginyl-tRNA(Arg). ATP + L-Arginine + tRNA(Arg) <=> AMP + Diphosphate + L-Arginyl-tRNA(Arg) (R03646, EC 6.1.1.19). Catalysed by arginyl-tRNA synthetase: Thena_0724.
  L-Asparaginyl-tRNA(Asn) => L-Aspartyl-tRNA(Asn). L-Asparaginyl-tRNA(Asn) + L-Glutamate + Orthophosphate + ADP <=> L-Aspartyl-tRNA(Asn) + L-Glutamine + ATP + H2O (R04212, EC 6.3.5.6). Catalysed by aspartyl-tRNA(Asn)/glutamyl-tRNA(Gln) amidotransferase subunit A: Thena_0628; aspartyl-tRNA(Asn)/glutamyl-tRNA(Gln) amidotransferase subunit B: Thena_0629; aspartyl-tRNA(Asn)/glutamyl-tRNA(Gln) amidotransferase subunit C: Thena_0627.
  L-Cysteine => L-Cysteinyl-tRNA(Cys). ATP + L-Cysteine + tRNA(Cys) <=> AMP + Diphosphate + L-Cysteinyl-tRNA(Cys) (R03650, EC 6.1.1.16). Catalysed by cysteinyl-tRNA synthetase: Thena_0736.
  L-Glutamate => L-Glutamyl-tRNA(Gln). ATP + L-Glutamate + tRNA(Gln) <=> AMP + Diphosphate + L-Glutamyl-tRNA(Gln) (R03651, EC 6.1.1.24). Catalysed by nondiscriminating glutamyl-tRNA synthetase: Thena_0312.
  Glutaminyl-tRNA => L-Glutamyl-tRNA(Gln). Glutaminyl-tRNA + L-Glutamate + Orthophosphate + ADP <=> L-Glutamyl-tRNA(Gln) + L-Glutamine + ATP + H2O (R03905, EC 6.3.5.7). Catalysed by aspartyl-tRNA(Asn)/glutamyl-tRNA(Gln) amidotransferase subunit A: Thena_0628; aspartyl-tRNA(Asn)/glutamyl-tRNA(Gln) amidotransferase subunit B: Thena_0629; aspartyl-tRNA(Asn)/glutamyl-tRNA(Gln) amidotransferase subunit C: Thena_0627.
  Glycine => Glycyl-tRNA(Gly). ATP + Glycine + tRNA(Gly) <=> AMP + Diphosphate + Glycyl-tRNA(Gly) (R03654, EC 6.1.1.14). Catalysed by glycyl-tRNA synthetase alpha chain: Thena_1493; glycyl-tRNA synthetase beta chain: Thena_1492.
  L-Histidine => L-Histidyl-tRNA(His). ATP + L-Histidine + tRNA(His) <=> AMP + Diphosphate + L-Histidyl-tRNA(His) (R03655, EC 6.1.1.21). Catalysed by histidyl-tRNA synthetase: Thena_1377.
  L-Isoleucine => L-Isoleucyl-tRNA(Ile). ATP + L-Isoleucine + tRNA(Ile) <=> AMP + Diphosphate + L-Isoleucyl-tRNA(Ile) (R03656, EC 6.1.1.5). Catalysed by isoleucyl-tRNA synthetase: Thena_0807.
  L-Leucine => L-Leucyl-tRNA. ATP + L-Leucine + tRNA(Leu) <=> AMP + Diphosphate + L-Leucyl-tRNA (R03657, EC 6.1.1.4). Catalysed by leucyl-tRNA synthetase: Thena_0880.
  L-Lysine => L-Lysyl-tRNA. ATP + L-Lysine + tRNA(Lys) <=> AMP + Diphosphate + L-Lysyl-tRNA (R03658, EC 6.1.1.6). Catalysed by lysyl-tRNA synthetase, class II: Thena_0753.
  L-Methionine => L-Methionyl-tRNA. ATP + L-Methionine + tRNA(Met) <=> AMP + Diphosphate + L-Methionyl-tRNA (R03659, EC 6.1.1.10). Catalysed by methionyl-tRNA synthetase: Thena_0220.
  L-Methionyl-tRNA + 10-Formyltetrahydrofolate <=> Tetrahydrofolate + N-Formylmethionyl-tRNA (R03940, EC 2.1.2.9). Catalysed by methionyl-tRNA formyltransferase: Thena_1004.
  L-Phenylalanine => L-Phenylalanyl-tRNA(Phe). ATP + L-Phenylalanine + tRNA(Phe) <=> AMP + Diphosphate + L-Phenylalanyl-tRNA(Phe) (R03660, EC 6.1.1.20). Catalysed by phenylalanyl-tRNA synthetase alpha chain: Thena_0692; phenylalanyl-tRNA synthetase beta chain: Thena_0693.
  L-Proline => L-Prolyl-tRNA(Pro). ATP + L-Proline + tRNA(Pro) <=> AMP + Diphosphate + L-Prolyl-tRNA(Pro) (R03661, EC 6.1.1.15). Catalysed by prolyl-tRNA synthetase: Thena_0718.
  L-Serine => L-Seryl-tRNA(Ser). ATP + L-Serine + tRNA(Ser) <=> AMP + Diphosphate + L-Seryl-tRNA(Ser) (R03662, EC 6.1.1.11). Catalysed by seryl-tRNA synthetase: Thena_1644.
  L-Threonine => L-Threonyl-tRNA(Thr). ATP + L-Threonine + tRNA(Thr) <=> AMP + Diphosphate + L-Threonyl-tRNA(Thr) (R03663, EC 6.1.1.3). Catalysed by threonyl-tRNA synthetase: Thena_1127.
  L-Tryptophan => L-Tryptophanyl-tRNA(Trp). ATP + L-Tryptophan + tRNA(Trp) <=> AMP + Diphosphate + L-Tryptophanyl-tRNA(Trp) (R03664, EC 6.1.1.2). Catalysed by tryptophanyl-tRNA synthetase: Thena_1244.
  L-Valine => L-Valyl-tRNA(Val). ATP + L-Valine + tRNA(Val) <=> AMP + Diphosphate + L-Valyl-tRNA(Val) (R03665, EC 6.1.1.9). Catalysed by valyl-tRNA synthetase: Thena_1334.
  L-Aspartate => L-Aspartyl-tRNA(Asp). tRNA(Asp) + L-Aspartate + ATP <=> L-Aspartyl-tRNA(Asp) + Diphosphate + AMP (R05577, EC 6.1.1.12). Catalysed by aspartyl-tRNA synthetase: Thena_1378.
  L-Glutamate => L-Glutamyl-tRNA(Glu). tRNA(Glu) + L-Glutamate + ATP <=> L-Glutamyl-tRNA(Glu) + Diphosphate + AMP (R05578, EC 6.1.1.24). Catalysed by nondiscriminating glutamyl-tRNA synthetase: Thena_0312.
  L-Serine => L-Seryl-tRNA(Sec). ATP + L-Serine + tRNA(Sec) <=> AMP + Diphosphate + L-Seryl-tRNA(Sec) (R08218, EC 6.1.1.11). Catalysed by seryl-tRNA synthetase: Thena_1644.
  L-Seryl-tRNA(Sec) => L-Selenocysteinyl-tRNA(Sec). L-Seryl-tRNA(Sec) + Selenophosphoric acid <=> L-Selenocysteinyl-tRNA(Sec) + Orthophosphate (R08219, EC 2.9.1.1). Catalysed by L-seryl-tRNA(Ser) seleniumtransferase: Thena_1119.

Other genes on the map
  Thena_R0003: tRNA-Phe [K14231]
  Thena_R0006: tRNA-Sec [K14238]

The pathway described above: Aminoacyl-tRNA biosynthesis - Thermodesulfobium narugense
KEGG pathway tnr00970
Class: Genetic Information Processing > Translation
